# Cyp2c66
Organism: Mus musculus (translated from human by orthology)
Evidence: text mining, prediction, high-throughput screens or automatic expansion of pathway diagrams; not curated as such by hand
Identifier: Q5GLZ0

Text-mined or predicted regulation:
1. Prkcb (Protein kinase C beta type) acts on Cyp2c66 [NetworKIN; PMID 17570479]
2. Atf2 (Cyclic AMP-dependent transcription factor ATF-2) induces transcription of Cyp2c66 [ExTRI; PMID 21152987]
3. Fos (Protein c-Fos) induces transcription of Cyp2c66 [ExTRI; PMID 24830941]
4. Jund (Transcription factor JunD) induces transcription of Cyp2c66 [ExTRI; PMID 24830941]
5. Myc (Myc proto-oncogene protein) induces transcription of Cyp2c66 [GEREDB; PMID 16818632]
6. Ncoa1 (Nuclear receptor coactivator 1) induces transcription of Cyp2c66 [ExTRI; PMID 16882880]
7. Nfe2l2 (Nuclear factor erythroid 2-related factor 2) induces transcription of Cyp2c66 [ExTRI; PMID 24830941]
8. Rora (Nuclear receptor ROR-alpha) induces transcription of Cyp2c66 [ExTRI; PMID 19164466]
9. Supt20 induces transcription of Cyp2c66 [ExTRI; PMID 8060996]
10. Vdr (Vitamin D3 receptor) induces transcription of Cyp2c66 [ExTRI; PMID 19702536]
11. Transcription factors without a cited paper, each regulates transcription of Cyp2c66: Brf2 [ReMap, DoRothEA confidence D]; Ctcf, Egr1 [PAZAR, DoRothEA confidence D]; Foxa1 [ARACNe-GTEx, JASPAR, PAZAR, DoRothEA confidence B]; Gata3 [HOCOMOCO, PAZAR, DoRothEA confidence C]